# One carbon pool by folate - Mucilaginibacter gossypii
KEGG pathway mgos00670
Organism: Mucilaginibacter gossypii (Prokaryotes > Bacteria > Bacteroidota > Mucilaginibacter)
Genes are placed on KEGG's reference pathway by orthology. The organism may not use every step.
Class: Metabolism > Metabolism of cofactors and vitamins

## Methionine degradation (module M00035, complete in this genome)
1. L-Methionine => S-Adenosyl-L-methionine. Orthophosphate + Diphosphate + S-Adenosyl-L-methionine <=> ATP + L-Methionine + H2O (R00177, EC 2.5.1.6). Catalysed by S-adenosylmethionine synthetase: DIU38_019090.
2. S-Adenosyl-L-methionine => S-Adenosyl-L-homocysteine. S-Adenosyl-L-methionine + DNA cytosine <=> S-Adenosyl-L-homocysteine + 5-Methylcytosine in DNA (R04858, EC 2.1.1.37). Catalysed by DNA (cytosine-5)-methyltransferase 1: dcm (DIU38_026140).
3. S-Adenosyl-L-homocysteine => L-Homocysteine. S-Adenosyl-L-homocysteine + H2O <=> Adenosine + L-Homocysteine (R00192, EC 3.13.2.1). Catalysed by adenosylhomocysteinase: DIU38_032485.
4. L-Serine + L-Homocysteine => L-Cystathionine. L-Serine + L-Homocysteine <=> L-Cystathionine + H2O (R01290, EC 4.2.1.22). Catalysed by cystathionine beta-synthase: DIU38_014030.

## C1-unit interconversion, prokaryotes (module M00140, partly present)
1. Tetrahydrofolate <=> 5,10-Methylenetetrahydrofolate. 5,10-Methylenetetrahydrofolate + Glycine + H2O <=> Tetrahydrofolate + L-Serine (R00945, EC 2.1.2.1). Catalysed by glycine hydroxymethyltransferase: DIU38_021355.
2. 5,10-Methylenetetrahydrofolate <=> 5,10-Methenyltetrahydrofolate. 5,10-Methylenetetrahydrofolate + NADP+ <=> 5,10-Methenyltetrahydrofolate + NADPH (R01220, EC 1.5.1.5). Catalysed by methylenetetrahydrofolate dehydrogenase (NADP+) / methenyltetrahydrofolate cyclohydrolase: DIU38_011570.
3. 5,10-Methenyltetrahydrofolate <=> 10-Formyltetrahydrofolate. 5,10-Methenyltetrahydrofolate + H2O <=> 10-Formyltetrahydrofolate + H+ (R01655, EC 3.5.4.9). Catalysed by methylenetetrahydrofolate dehydrogenase (NADP+) / methenyltetrahydrofolate cyclohydrolase: DIU38_011570.
4. 10-Formyltetrahydrofolate <=> Tetrahydrofolate. Reaction R00943. No gene is listed for this step.

## Further reactions
* L-Cystathionine => L-Cysteine. L-Cystathionine + H2O <=> L-Cysteine + Ammonia + 2-Oxobutanoate (R01001, EC 4.4.1.1). Catalysed by cystathionine gamma-lyase: DIU38_018235.
* 5-Methyltetrahydrofolate <=> Tetrahydrofolate. 5-Methyltetrahydrofolate + L-Homocysteine <=> Tetrahydrofolate + L-Methionine (R00946, EC 2.1.1.13). Catalysed by 5-methyltetrahydrofolate--homocysteine methyltransferase: metH (DIU38_025430).
* Tetrahydrofolate <=> 5,10-Methylenetetrahydrofolate. [Protein]-S8-aminomethyldihydrolipoyllysine + Tetrahydrofolate <=> Dihydrolipoylprotein + 5,10-Methylenetetrahydrofolate + Ammonia (R04125, EC 2.1.2.10). Catalysed by glycine cleavage system T protein (aminomethyltransferase): gcvT (DIU38_029710).
* 5,10-Methylenetetrahydrofolate <=> Dihydrofolate. dUMP + 5,10-Methylenetetrahydrofolate <=> Dihydrofolate + dTMP (R02101, EC 2.1.1.45). Catalysed by thymidylate synthase: DIU38_005000.
* Dihydrofolate <=> Tetrahydrofolate. Tetrahydrofolate + NAD+ <=> Dihydrofolate + NADH + H+ (R00936, EC 1.5.1.3). Catalysed by dihydrofolate reductase: DIU38_004995.
* Dihydrofolate <=> Tetrahydrofolate. Tetrahydrofolate + NADP+ <=> Dihydrofolate + NADPH + H+ (R00939, EC 1.5.1.3). Catalysed by dihydrofolate reductase: DIU38_004995.
* 5,10-Methylenetetrahydrofolate => 5-Methyltetrahydrofolate. 5-Methyltetrahydrofolate + NAD+ <=> 5,10-Methylenetetrahydrofolate + NADH + H+ (R07168, EC 1.5.1.54). Catalysed by methylenetetrahydrofolate reductase (NADH): DIU38_025435.
* 5,10-Methenyltetrahydrofolate => Folinic acid. Folinic acid <=> 5,10-Methenyltetrahydrofolate + H2O (R02300, EC 2.1.2.10). Catalysed by glycine cleavage system T protein (aminomethyltransferase): gcvT.
* 5,10-Methenyltetrahydrofolate <=> 5-Formiminotetrahydrofolate. 5-Formiminotetrahydrofolate + H+ <=> 5,10-Methenyltetrahydrofolate + Ammonia (R02302, EC 4.3.1.4). Catalysed by glutamate formiminotransferase / formiminotetrahydrofolate cyclodeaminase: ftcD (DIU38_030905).
* 5-Formiminotetrahydrofolate <=> Tetrahydrofolate. 5-Formiminotetrahydrofolate + L-Glutamate <=> Tetrahydrofolate + N-Formimino-L-glutamate (R02287, EC 2.1.2.5). Catalysed by glutamate formiminotransferase / formiminotetrahydrofolate cyclodeaminase: ftcD.
* 5,10-Methenyltetrahydrofolate => Tetrahydrofolate. 5'-Phosphoribosylglycinamide + 5,10-Methenyltetrahydrofolate + H2O <=> 5'-Phosphoribosyl-N-formylglycinamide + Tetrahydrofolate (R04326, EC 2.1.2.2). Catalysed by phosphoribosylglycinamide formyltransferase 1: purN (DIU38_032645).
* Folinic acid => Tetrahydrofolate. Folinic acid + L-Glutamate <=> Tetrahydrofolate + N-Formyl-L-glutamate (R03189, EC 2.1.2.5). Catalysed by glutamate formiminotransferase / formiminotetrahydrofolate cyclodeaminase: ftcD.
* 10-Formyltetrahydrofolate => Tetrahydrofolate. 10-Formyltetrahydrofolate + H2O <=> Formate + Tetrahydrofolate (R00944, EC 3.5.1.10). Catalysed by formyltetrahydrofolate deformylase: purU (DIU38_002085).
* 10-Formyltetrahydrofolate <=> Tetrahydrofolate. 10-Formyltetrahydrofolate + 5'-Phosphoribosylglycinamide <=> Tetrahydrofolate + 5'-Phosphoribosyl-N-formylglycinamide (R04325, EC 2.1.2.2). Catalysed by phosphoribosylglycinamide formyltransferase 1: purN.
* 10-Formyltetrahydrofolate <=> Tetrahydrofolate. 10-Formyltetrahydrofolate + 1-(5'-Phosphoribosyl)-5-amino-4-imidazolecarboxamide <=> Tetrahydrofolate + 1-(5'-Phosphoribosyl)-5-formamido-4-imidazolecarboxamide (R04560, EC 2.1.2.3). Catalysed by phosphoribosylaminoimidazolecarboxamide formyltransferase / IMP cyclohydrolase: purH (DIU38_032635).
* Folate => Tetrahydrofolate. Tetrahydrofolate + 2 NAD+ <=> Folate + 2 NADH + 2 H+ (R00937, EC 1.5.1.3). Catalysed by dihydrofolate reductase: DIU38_004995.
* Folate => Tetrahydrofolate. Tetrahydrofolate + 2 NADP+ <=> Folate + 2 NADPH + 2 H+ (R00940, EC 1.5.1.3). Catalysed by dihydrofolate reductase: DIU38_004995.
* Folate <=> Dihydrofolate. Dihydrofolate + NAD+ <=> Folate + NADH + H+ (R02235, EC 1.5.1.3). Catalysed by dihydrofolate reductase: DIU38_004995.
* Folate <=> Dihydrofolate. Dihydrofolate + NADP+ <=> Folate + NADPH + H+ (R02236, EC 1.5.1.3). Catalysed by dihydrofolate reductase: DIU38_004995.

## Other genes on the map
* gcvP (DIU38_019920): aminomethyl-transferring glycine dehydrogenase [K00281; EC 1.4.4.2]
* lpdA (DIU38_003685): dihydrolipoyl dehydrogenase [K00382; EC 1.8.1.4]
* lpdA (DIU38_030930): dihydrolipoyl dehydrogenase [K00382; EC 1.8.1.4]
* gcvH (DIU38_008475): glycine cleavage system protein GcvH [K02437]
* gcvH (DIU38_028330): glycine cleavage system protein GcvH [K02437]

## Modules complete in this genome
* Tetrahydrofolate biosynthesis, GTP => THF (M00126)
* Methionine degradation (M00035)
* Cysteine biosynthesis, homocysteine + serine => cysteine (M00338)
* Glycine cleavage system (M00621)
